(S)-allantoin degradation in Micromonospora rhizosphaerae

Class: Nitrogen metabolism. Proteins placed by automatic annotation (unreviewed entries).

Sub-pathway: (S)-ureidoglycolate from allantoate (aminidohydrolase route)
Step 1 of 1: allantoicase (EC 3.5.3.4). Genes: alc (GA0070624_4980, A0A1C6SYT5)
  allantoate + H2O = (S)-ureidoglycolate + urea [RHEA:11016]
